Sesquiterpenoid and triterpenoid biosynthesis - Allostella humosa
KEGG pathway shum00909
Organism: Allostella humosa (Prokaryotes > Bacteria > Alphaproteobacteria > Allostella)
The steps and any description are KEGG's general ones. This genome's genes are matched to them by orthology.
Class: Metabolism > Metabolism of terpenoids and polyketides

Reactions
* Squalene <=> Diploptene (R07322, EC 5.4.99.17). Catalysed by squalene-hopene/tetraprenyl-beta-curcumene cyclase: shc (STHU_32380).
* Squalene => Diplopterol. Squalene + H2O <=> Diplopterol (R07323, EC 4.2.1.129). Catalysed by squalene-hopene/tetraprenyl-beta-curcumene cyclase: shc.
